IL11
Organism: Equus caballus

Receptors in cell-cell communication lists:
1. GALT: listed by ConnectomeDB2025; inferred from the human pair; PMID 10504396, 7670098, 10948192, 34108253, 7957045
2. IL6ST: listed by ConnectomeDB2025; inferred from the human pair; PMID 10948192, 7957045